Organism: Chara braunii
Source: MapMan bin assignment (PLAZA 5.0)

Component (1):
CBR_g21216

Component (1):
CBR_g29396

MapMan bin: Protein homeostasis > ubiquitin-proteasome system > ubiquitin-fold protein conjugation > ubiquitin conjugation (ubiquitylation) > polyubiquitination > Ubc13-Uev1 conjugating E2 complex
Identifier: 19.2.2.1.5.1
Parent bin: Protein homeostasis > ubiquitin-proteasome system > ubiquitin-fold protein conjugation > ubiquitin conjugation (ubiquitylation) > polyubiquitination
Child terms with annotated genes: Protein homeostasis > ubiquitin-proteasome system > ubiquitin-fold protein conjugation > ubiquitin conjugation (ubiquitylation) > polyubiquitination > Ubc13-Uev1 conjugating E2 complex > component Ubc13 (1); Protein homeostasis > ubiquitin-proteasome system > ubiquitin-fold protein conjugation > ubiquitin conjugation (ubiquitylation) > polyubiquitination > Ubc13-Uev1 conjugating E2 complex > component Uev1 (1)
